A KEGG organism pathway
Organism: Balearica regulorum gibbericeps (East African grey crowned-crane) (Eukaryotes > Animals > Birds > other Neoaves)
Genes are placed on KEGG's reference pathway by orthology. The organism may not use every step.
Only part of this genome's gene assignments is listed here.

## Genes
MAN2C1 (104639081): alpha-mannosidase 2C1 [K01191; EC 3.2.1.24]
MANBA (104643754): beta-mannosidase [K01192; EC 3.2.1.25]
FUCA2 (104637604): plasma alpha-L-fucosidase [K01206; EC 3.2.1.51]
FUCA1 (104642256): tissue alpha-L-fucosidase [K01206; EC 3.2.1.51]
AGA (104637088): N(4)-(beta-N-acetylglucosaminyl)-L-asparaginase [K01444; EC 3.5.1.26]
GLB1 (104640927): beta-galactosidase-like [K12309; EC 3.2.1.23]
MAN2B2 (104629571): epididymis-specific alpha-mannosidase [K12312; EC 3.2.1.24]
NEU2 (104638493): sialidase-2 [K12357; EC 3.2.1.18]
HEXA (104629546): beta-hexosaminidase subunit alpha [K12373; EC 3.2.1.52]
HEXB (104629826): beta-hexosaminidase subunit beta [K12373; EC 3.2.1.52]
HEXD (104629760): hexosaminidase D [K14459; EC 3.2.1.52]
104636676: hexosaminidase D-like [K14459; EC 3.2.1.52]
GBA2 (104636551): non-lysosomal glucosylceramidase [K17108; EC 3.2.1.45]

This pathway is Other glycan degradation - Balearica regulorum gibbericeps (East African grey crowned-crane).
KEGG pathway breg00511
Class: Metabolism > Glycan biosynthesis and metabolism
